Oxidative Phosphorylation in Limnohabitans sp. 103DPR2
Subsystem of KBase model GCF_001412575.1, a genome-scale metabolic model of Limnohabitans sp. 103DPR2. It holds 8 reactions and 16 genes.
The model file names no subsystems; reactions are grouped by the subsystem or pathway that their identifiers have in BiGG, VMH, KEGG or MetaCyc, so a group may be only a fragment of its pathway.

reaction | equation | compartment | EC | gene rule | PMID
hydrogenase (ubiquinone-8: 2 protons) | 2 H+ [cytosol] + H2 [cytosol] + Ubiquinone-8 [cytosol] → 2 H+ [extracellular space] + Ubiquinol-8 [cytosol] | several | 1.18.99.1 | L103DPR2_RS05830 and L103DPR2_RS01865 | -
succinate dehyrdogenase | FADH2 + Ubiquinone-8 → FAD + H+ + Ubiquinol-8 | cytosol | - | (L103DPR2_RS11950 and L103DPR2_RS11945) or L103DPR2_RS11935 or L103DPR2_RS11940 | -
NAD(P) transhydrogenase | NADH [cytosol] + NADP [cytosol] + 2 H+ [extracellular space] ⇌ NAD [cytosol] + NADPH [cytosol] + 2 H+ [cytosol] | several | 1.6.1.1 | L103DPR2_RS11970 and L103DPR2_RS11965 | -
lactate oxidation | L-Lactate + Ubiquinone-8 → Pyruvate + Ubiquinol-8 | cytosol | 1.1.2.3 | L103DPR2_RS12210 | -
Nitrate reductase (Ubiquinol-8) | 2 H+ [cytosol] + Nitrate [cytosol] + Ubiquinol-8 [cytosol] → H2O [cytosol] + 2 H+ [extracellular space] + Nitrite [cytosol] + Ubiquinone-8 [cytosol] | several | 1.7.99.4 | L103DPR2_RS13290 and L103DPR2_RS13285 and L103DPR2_RS13280 and L103DPR2_RS13275 | -
Nitrate reductase (Menaquinol-8) | 2 H+ [cytosol] + Nitrate [cytosol] + Menaquinol 8 [cytosol] ⇌ H2O [cytosol] + 2 H+ [extracellular space] + Nitrite [cytosol] + Menaquinone 8 [cytosol] | several | - | L103DPR2_RS13290 and L103DPR2_RS13275 and L103DPR2_RS13285 and L103DPR2_RS13280 | -
L-Lactate dehydrogenase (menaquinone) | L-Lactate + Menaquinone 8 → Pyruvate + Menaquinol 8 | cytosol | 1.1.2.3 | L103DPR2_RS12210 | -
cytochrome oxidase bd (menaquinol-8: 2 protons) | 0.5 O2 [cytosol] + 2 H+ [cytosol] + Menaquinol 8 [cytosol] → H2O [cytosol] + 2 H+ [extracellular space] + Menaquinone 8 [cytosol] | several | - | (L103DPR2_RS03755 and L103DPR2_RS05820) or L103DPR2_RS03750 or L103DPR2_RS11935 | -